CTP biosynthesis via de novo pathway in Qipengyuania aquimaris

Class: Pyrimidine metabolism. Proteins placed by automatic annotation (unreviewed entries).

Sub-pathway: UDP from UMP (UMPK route)
Step 1 of 1: UMP kinase (EC 2.7.4.22). Genes: pyrH (GRI34_06475, A0A6I4TJU6)
  UMP + ATP = UDP + ADP [RHEA:24400]

Sub-pathway: CTP from UDP
Step 2 of 2: CTP synthase (glutamine hydrolyzing) (EC 6.3.4.2). Genes: pyrG (GRI34_04450, A0A6I4TKX6)
  UTP + L-glutamine + ATP + H2O = CTP + L-glutamate + ADP + phosphate + 2 H(+) [RHEA:26426]
  L-glutamine + H2O = L-glutamate + NH4(+) [RHEA:15889]
  UTP + NH4(+) + ATP = CTP + ADP + phosphate + 2 H(+) [RHEA:16597]
